NAD(+) biosynthesis in Anas zonorhyncha

Class: Cofactor biosynthesis. Proteins placed by automatic annotation (unreviewed entries).

Sub-pathway: nicotinamide D-ribonucleotide from 5-phospho-alpha-D-ribose 1-diphosphate and nicotinamide
Step 1 of 1: nicotinamide phosphoribosyltransferase (EC 2.4.2.12). Genes: ENSAZOG00000011193.1 (A0A8B9V2F2)
  beta-nicotinamide D-ribonucleotide + diphosphate = 5-phospho-alpha-D-ribose 1-diphosphate + nicotinamide + H(+) [RHEA:16149]

Sub-pathway: nicotinate D-ribonucleotide from nicotinate
Step 1 of 1: nicotinate phosphoribosyltransferase (EC 6.3.4.21). Genes: ENSAZOG00000003779.1 (A0A8B9UBQ7), ENSAZOG00000015947.1 (A0A8B9VJG3)
  5-phospho-alpha-D-ribose 1-diphosphate + nicotinate + ATP + H2O = nicotinate beta-D-ribonucleotide + ADP + phosphate + diphosphate [RHEA:36163]

Sub-pathway: deamido-NAD(+) from nicotinate D-ribonucleotide
Step 1 of 1: nicotinate-nucleotide adenylyltransferase (EC 2.7.7.18); nicotinamide-nucleotide adenylyltransferase (EC 2.7.7.1). Genes: ENSAZOG00000013411.1 (A0A8B9VAB8), ENSAZOG00000015190.1 (A0A8B9VF79)
  nicotinate beta-D-ribonucleotide + ATP + H(+) = deamido-NAD(+) + diphosphate [RHEA:22860]
  beta-nicotinamide D-ribonucleotide + ATP + H(+) = diphosphate + NAD(+) [RHEA:21360]

Sub-pathway: NAD(+) from deamido-NAD(+) (L-Gln route)
Step 1 of 1: NAD(+) synthase (glutamine-hydrolyzing) (EC 6.3.5.1). Genes: ENSAZOG00000013299.1 (A0A8B9ZW53)
  deamido-NAD(+) + L-glutamine + ATP + H2O = L-glutamate + AMP + diphosphate + NAD(+) + H(+) [RHEA:24384]

Sub-pathway: quinolinate from L-kynurenine
Step 1 of 3: kynurenine 3-monooxygenase (EC 1.14.13.9). Genes: KMO (A0A8B9VN82)
  L-kynurenine + NADPH + O2 + H(+) = 3-hydroxy-L-kynurenine + NADP(+) + H2O [RHEA:20545]
Step 2 of 3: kynureninase (EC 3.7.1.3). Genes: KYNU (A0A8B9ZV16)
  L-kynurenine + H2O = anthranilate + L-alanine + H(+) [RHEA:16813]
  3-hydroxy-L-kynurenine + H2O = 3-hydroxyanthranilate + L-alanine + H(+) [RHEA:25143]
Step 3 of 3: 3-hydroxyanthranilate 3,4-dioxygenase (EC 1.13.11.6). Genes: HAAO (A0A8B9VC50)
  3-hydroxyanthranilate + O2 = (2Z,4Z)-2-amino-3-carboxymuconate 6-semialdehyde [RHEA:17953]
